A KEGG organism pathway
Organism: Streptomyces castrisilvae (Prokaryotes > Bacteria > Actinomycetota > Streptomyces)
Derived from the reference map by orthology, which does not show that the pathway is active here.
Only part of this genome's gene assignments is listed here.

Reactions:
  3-Cyano-L-alanine => gamma-Glutamyl-beta-cyanoalanine. 3-Cyano-L-alanine + L-Glutamate <=> gamma-Glutamyl-beta-cyanoalanine + H2O (R03970, EC 2.3.2.2). Catalysed by gamma-glutamyltranspeptidase / glutathione hydrolase: ggt (P8A18_29290).
  3-Aminopropiononitrile => gamma-Glutamyl-beta-aminopropiononitrile. 3-Aminopropiononitrile + L-Glutamate <=> gamma-Glutamyl-beta-aminopropiononitrile + H2O (R03971, EC 2.3.2.2). Catalysed by gamma-glutamyltranspeptidase / glutathione hydrolase: ggt.
  Dhurrin => (S)-4-Hydroxymandelonitrile. Dhurrin + H2O <=> (S)-4-Hydroxymandelonitrile + beta-D-Glucose (R10035, EC 3.2.1.21). Catalysed by beta-glucosidase: P8A18_24845, P8A18_28765; beta-glucosidase: P8A18_10910, P8A18_24840, P8A18_27690.
  Glycine <=> L-Serine. 5,10-Methylenetetrahydrofolate + Glycine + H2O <=> Tetrahydrofolate + L-Serine (R00945, EC 2.1.2.1). Catalysed by glycine hydroxymethyltransferase: glyA (P8A18_23910), glyA (P8A18_24530).
  Prunasin => Mandelonitrile. Prunasin + H2O <=> Mandelonitrile + D-Glucose (R02558, EC 3.2.1.21). Catalysed by beta-glucosidase: P8A18_24845, P8A18_28765; beta-glucosidase: P8A18_10910, P8A18_24840, P8A18_27690.
  Amygdalin => Prunasin. Prunasin + D-Glucose <=> Amygdalin + H2O (R02985, EC 3.2.1.21). Catalysed by beta-glucosidase: P8A18_24845, P8A18_28765; beta-glucosidase: P8A18_10910, P8A18_24840, P8A18_27690.
  Lotaustralin => (2R)-2-Hydroxy-2-methylbutanenitrile. Lotaustralin + H2O <=> (2R)-2-Hydroxy-2-methylbutanenitrile + beta-D-Glucose (R10039, EC 3.2.1.21). Catalysed by beta-glucosidase: P8A18_24845, P8A18_28765; beta-glucosidase: P8A18_10910, P8A18_24840, P8A18_27690.
  Linamarin => Acetone cyanohydrin. Linamarin + H2O <=> Acetone cyanohydrin + beta-D-Glucose (R10040, EC 3.2.1.21). Catalysed by beta-glucosidase: P8A18_24845, P8A18_28765; beta-glucosidase: P8A18_10910, P8A18_24840, P8A18_27690.

The pathway described above: Cyanoamino acid metabolism - Streptomyces castrisilvae
KEGG pathway scat00460
Class: Metabolism > Metabolism of other amino acids
